Organism: Thielaviopsis punctulata. Proteins placed by automatic annotation (unreviewed entries).

Sub-pathway: L-serine from 3-phospho-D-glycerate
Step 1 of 3: phosphoglycerate dehydrogenase (EC 1.1.1.95); 2-oxoglutarate reductase (EC 1.1.1.399). Genes: TD95_002154 (A0A0F4Z7X6)
  (2R)-3-phosphoglycerate + NAD(+) = 3-phosphooxypyruvate + NADH + H(+) [RHEA:12641]
  (R)-2-hydroxyglutarate + NAD(+) = 2-oxoglutarate + NADH + H(+) [RHEA:49612]

Not placed at a step:
Other members. Genes: TD95_001445 (A0A0F4ZAP2)

Pathway: L-serine biosynthesis (amino-acid biosynthesis) in Thielaviopsis punctulata.
